Galactose metabolism in Lactobacillus cacaonum DSM 21116
Subsystem of EMBL GEMs Lactobacillus cacaonum DSM 21116, a genome-scale metabolic model of Lactobacillus cacaonum DSM 21116. It holds 5 reactions and 2 genes.
The model file names no subsystems; reactions are grouped by the subsystem or pathway that their identifiers have in BiGG, VMH, KEGG or MetaCyc, so a group may be only a fragment of its pathway.

1. 6-phospho-beta-galactosidase
   H2O + Lactose-6-phosphate => D-Glucose + D-Galactose 6-phosphate  (cytosol)
   Genes: WP_057828460.1

2. Galactose-6-phosphate isomerase
   D-Galactose 6-phosphate <=> D-Tagatose 6-phosphate  (cytosol)

3. Galactose 1 phosphate uridylyltransferase, EC 2.7.7.64
   Alpha-D-Galactose 1-phosphate + H+ + UTP <=> Diphosphate + UDPgalactose  (cytosol)
   Genes: WP_057828472.1

4. Beta-glucuronidase (tryptophanyl)
   H2O + Tryptophanyl-beta-D-glucuronide => D-Glucuronate + H+ + L-Tryptophan  (cytosol)

5. Glucuronosyltransferase (tryptophanyl)
   L-Tryptophan + UDP-D-glucuronate <=> UDP + Tryptophanyl-beta-D-glucuronide  (cytosol)

Genes: WP_057828460.1, WP_057828472.1